Pathway: Two-component system - Kingella oralis
KEGG pathway koa02020
Organism: Kingella oralis (Prokaryotes > Bacteria > Betaproteobacteria > Kingella)
Genes are placed on KEGG's reference pathway by orthology. The organism may not use every step.
Only part of this genome's gene assignments is listed here.
Class: Environmental Information Processing > Signal transduction

Two-component signal transduction systems enable bacteria to sense, respond, and adapt to changes in their environment or in their intracellular state. Each two-component system consists of a sensor protein-histidine kinase (HK) and a response regulator (RR). In the prototypical two-component pathway, the sensor HK phosphorylates its own conserved His residue in response to a signal(s) in the environment. Subsequently, the phosphoryl group of HK is transferred onto a specific Asp residue on the RR. The activated RR can then effect changes in cellular physiology, often by regulating gene expression. Two-component pathways thus often enable cells to sense and respond to stimuli by inducing changes in transcription.

Interactions and regulation (reference wiring, genes placed by orthology):
* Key: -> activation, -| inhibition, => induced expression, =| repressed expression, --- binding, -+- dissociation, ..> indirect effect, -/- lost interaction, ... state change.
* Nitrate/Nitrite is linked to H3L93_09140 [narX] (relation type not given)

Genes:
* ccoN (H3L93_01630): cytochrome c oxidase cbb3-type subunit I [K00404; EC 7.1.1.9]
* ccoO (H3L93_01625): cytochrome c oxidase cbb3-type subunit II [K00405]
* ccoP (H3L93_01615): cytochrome c oxidase cbb3-type subunit III [K00406]
* petA (H3L93_11855): ubiquinol-cytochrome c reductase iron-sulfur subunit [K00411; EC 7.1.1.8]
* glnD (H3L93_03970): [protein-PII] uridylyltransferase [K00990; EC 2.7.7.59]
* glnA (H3L93_02860): type I glutamate--ammonia ligase [K01915; EC 6.3.1.2]
* dnaA (H3L93_11530): chromosomal replication initiator protein [K02313]
* H3L93_07150: sigma-54-dependent Fis family transcriptional regulator [K02667]
* rpoN (H3L93_03370): RNA polymerase sigma-54 factor [K03092]
* H3L93_04795: response regulator [K03413]
* H3L93_09140: type IV pili methyl-accepting chemotaxis transducer N-terminal domain-containing protein [K07673; EC 2.7.13.3]
